Pathway: Sulfur metabolism - Prevotella veroralis
KEGG pathway pvf00920
Organism: Prevotella veroralis (Prokaryotes > Bacteria > Bacteroidota > Prevotella)
Genes are placed on KEGG's reference pathway by orthology. The organism may not use every step.
Class: Metabolism > Energy metabolism

Cysteine biosynthesis, serine => cysteine (module M00021, complete in this genome)
1. L-Serine => O-Acetyl-L-serine. L-Serine + Acetyl-CoA <=> O-Acetyl-L-serine + CoA (R00586, EC 2.3.1.30). Catalysed by serine O-acetyltransferase: J5A55_11885.
2. O-Acetyl-L-serine + Hydrogen sulfide => L-Cysteine. O-Acetyl-L-serine + Hydrogen sulfide <=> L-Cysteine + Acetate (R00897, EC 2.5.1.47). Catalysed by cysteine synthase: cysK (J5A55_01185).

Further reactions
* 3'-Phosphoadenylyl sulfate => Adenylyl sulfate. 3'-Phosphoadenylyl sulfate + H2O <=> Adenylyl sulfate + Orthophosphate (R00508, EC 3.1.3.7). Catalysed by bifunctional oligoribonuclease and PAP phosphatase NrnA: J5A55_09250.

Modules complete in this genome
* Cysteine biosynthesis, serine => cysteine (M00021)
